Organism: Sporosarcina pasteurii. Proteins placed by automatic annotation (unreviewed entries).

Sub-pathway: glycine from L-serine
Step 1 of 1: glycine hydroxymethyltransferase (EC 2.1.2.1). Genes: glyA (NCTC4822_00437, A0A380BDL0)
  (6R)-5,10-methylene-5,6,7,8-tetrahydrofolate + glycine + H2O = (6S)-5,6,7,8-tetrahydrofolate + L-serine [RHEA:15481]

Pathway: glycine biosynthesis (amino-acid biosynthesis) in Sporosarcina pasteurii.
